Amino acid metabolism > biosynthesis > aspartate family > aspartate-derived amino acids
Petunia axillaris, MapMan bin assignment (PLAZA 5.0)

Identifier: 4.1.2.2
Parent bin: Amino acid metabolism > biosynthesis > aspartate family
Child terms with annotated genes: Amino acid metabolism > biosynthesis > aspartate family > aspartate-derived amino acids > aspartate kinase (2); Amino acid metabolism > biosynthesis > aspartate family > aspartate-derived amino acids > aspartate-semialdehyde dehydrogenase (1); Amino acid metabolism > biosynthesis > aspartate family > aspartate-derived amino acids > lysine (9); Amino acid metabolism > biosynthesis > aspartate family > aspartate-derived amino acids > bifunctional homoserine dehydrogenase and aspartate kinase (2); Amino acid metabolism > biosynthesis > aspartate family > aspartate-derived amino acids > homoserine kinase (2); Amino acid metabolism > biosynthesis > aspartate family > aspartate-derived amino acids > methionine (23); Amino acid metabolism > biosynthesis > aspartate family > aspartate-derived amino acids > threonine (3); Amino acid metabolism > biosynthesis > aspartate family > aspartate-derived amino acids > isoleucine (16)

Amino acid metabolism > biosynthesis > aspartate family > aspartate-derived amino acids > aspartate kinase (2):
Peaxi162Scf00275g00216, Peaxi162Scf00937g00028

Amino acid metabolism > biosynthesis > aspartate family > aspartate-derived amino acids > aspartate-semialdehyde dehydrogenase (1):
Peaxi162Scf00275g00215

Amino acid metabolism > biosynthesis > aspartate family > aspartate-derived amino acids > lysine (9):
Peaxi162Scf00016g00522 Peaxi162Scf00039g00093 Peaxi162Scf00071g00719 Peaxi162Scf00434g00730 Peaxi162Scf00434g00733 Peaxi162Scf00434g00740 Peaxi162Scf00525g00079 Peaxi162Scf00609g00310 Peaxi162Scf00684g00224

Amino acid metabolism > biosynthesis > aspartate family > aspartate-derived amino acids > bifunctional homoserine dehydrogenase and aspartate kinase (2):
Peaxi162Scf00078g00736, Peaxi162Scf00818g00531

Amino acid metabolism > biosynthesis > aspartate family > aspartate-derived amino acids > homoserine kinase (2):
Peaxi162Scf00329g00312, Peaxi162Scf00362g00110

Amino acid metabolism > biosynthesis > aspartate family > aspartate-derived amino acids > methionine (23):
Peaxi162Scf00362g01054, Peaxi162Scf00152g00233, Peaxi162Scf00316g00074, Peaxi162Scf00342g00928, Peaxi162Scf00016g02426, Peaxi162Scf00166g01052, Peaxi162Scf00451g00513, Peaxi162Scf00027g00211, Peaxi162Scf00163g01014, Peaxi162Scf00163g00910, Peaxi162Scf00152g00332, Peaxi162Scf00011g02119, Peaxi162Scf00316g00526, Peaxi162Scf00629g00115, Peaxi162Scf00420g00564, Peaxi162Scf01343g00158, Peaxi162Scf00970g00166, Peaxi162Scf00004g02110, Peaxi162Scf00069g01630, Peaxi162Scf00230g01011, Peaxi162Scf00092g00025, Peaxi162Scf00316g00065, Peaxi162Scf00316g00076

Amino acid metabolism > biosynthesis > aspartate family > aspartate-derived amino acids > threonine (3):
Peaxi162Scf00207g01429, Peaxi162Scf00038g01712, Peaxi162Scf00724g00016

Amino acid metabolism > biosynthesis > aspartate family > aspartate-derived amino acids > isoleucine (16):
Peaxi162Scf00046g00148, Peaxi162Scf00073g02029, Peaxi162Scf00096g01719, Peaxi162Scf00118g01412, Peaxi162Scf00160g00837, Peaxi162Scf00254g00215, Peaxi162Scf00377g00074, Peaxi162Scf00384g00421, Peaxi162Scf00469g00138, Peaxi162Scf00536g00915, Peaxi162Scf00591g00413, Peaxi162Scf00628g00006, Peaxi162Scf00628g00019, Peaxi162Scf00834g00044, Peaxi162Scf00861g00326, Peaxi162Scf01317g00008
